# Protein biosynthesis > organelle machinery > mitochondrial ribosome biogenesis > small ribosomal subunit proteome > component uS9m

Organism: Beta vulgaris subsp. vulgaris
Source: MapMan bin assignment (MapMan store resource 534)

Genes assigned to this bin (1):
- bv2_036530_usau

Identifier: 17.6.1.3.8
Parent bin: Protein biosynthesis > organelle machinery > mitochondrial ribosome biogenesis > small ribosomal subunit proteome
